Organism: Citrus clementina
Source: PlantRegMap
Method: promoter scan with the factor's binding motif, no further support

Genes with the motif in their promoter (1509):
Ciclev10000009m.g, Ciclev10000018m.g, Ciclev10000021m.g, Ciclev10000028m.g, Ciclev10000060m.g, Ciclev10000066m.g, Ciclev10000069m.g, Ciclev10000080m.g, Ciclev10000111m.g, Ciclev10000115m.g, Ciclev10000140m.g, Ciclev10000159m.g, Ciclev10000172m.g, Ciclev10000175m.g, Ciclev10000205m.g, Ciclev10000216m.g, Ciclev10000225m.g, Ciclev10000233m.g, Ciclev10000276m.g, Ciclev10000290m.g, Ciclev10000296m.g, Ciclev10000313m.g, Ciclev10000339m.g, Ciclev10000343m.g, Ciclev10000344m.g,
Ciclev10000375m.g, Ciclev10000421m.g, Ciclev10000458m.g, Ciclev10000461m.g, Ciclev10000515m.g, Ciclev10000541m.g, Ciclev10000600m.g, Ciclev10000659m.g, Ciclev10000685m.g, Ciclev10000704m.g, Ciclev10000720m.g, Ciclev10000763m.g, Ciclev10000789m.g, Ciclev10000799m.g, Ciclev10000809m.g, Ciclev10000835m.g, Ciclev10000844m.g, Ciclev10000876m.g, Ciclev10000889m.g, Ciclev10000891m.g, Ciclev10000919m.g, Ciclev10000921m.g, Ciclev10000934m.g, Ciclev10000944m.g, Ciclev10000946m.g,
Ciclev10001017m.g, Ciclev10001046m.g, Ciclev10001058m.g, Ciclev10001076m.g, Ciclev10001103m.g, Ciclev10001108m.g, Ciclev10001116m.g, Ciclev10001121m.g, Ciclev10001133m.g, Ciclev10001154m.g, Ciclev10001214m.g, Ciclev10001224m.g, Ciclev10001231m.g, Ciclev10001250m.g, Ciclev10001270m.g, Ciclev10001305m.g, Ciclev10001325m.g, Ciclev10001338m.g, Ciclev10001364m.g, Ciclev10001394m.g, Ciclev10001395m.g, Ciclev10001407m.g, Ciclev10001422m.g, Ciclev10001428m.g, Ciclev10001468m.g,
Ciclev10001495m.g, Ciclev10001571m.g, Ciclev10001597m.g, Ciclev10001599m.g, Ciclev10001627m.g, Ciclev10001630m.g, Ciclev10001640m.g, Ciclev10001718m.g, Ciclev10001719m.g, Ciclev10001723m.g, Ciclev10001766m.g, Ciclev10001767m.g, Ciclev10001773m.g, Ciclev10001818m.g, Ciclev10001886m.g, Ciclev10001891m.g, Ciclev10001923m.g, Ciclev10001976m.g, Ciclev10001979m.g, Ciclev10002036m.g, Ciclev10002042m.g, Ciclev10002083m.g, Ciclev10002108m.g, Ciclev10002163m.g, Ciclev10002192m.g,
Ciclev10002205m.g, Ciclev10002229m.g, Ciclev10002351m.g, Ciclev10002376m.g, Ciclev10002392m.g, Ciclev10002423m.g, Ciclev10002425m.g, Ciclev10002433m.g, Ciclev10002523m.g, Ciclev10002538m.g, Ciclev10002550m.g, Ciclev10002552m.g, Ciclev10002560m.g, Ciclev10002597m.g, Ciclev10002637m.g, Ciclev10002690m.g, Ciclev10002692m.g, Ciclev10002699m.g, Ciclev10002705m.g, Ciclev10002722m.g, Ciclev10002739m.g, Ciclev10002801m.g, Ciclev10002817m.g, Ciclev10002843m.g, Ciclev10002890m.g,
Ciclev10002910m.g, Ciclev10002916m.g, Ciclev10002938m.g, Ciclev10002991m.g, Ciclev10002994m.g, Ciclev10003010m.g, Ciclev10003030m.g, Ciclev10003057m.g, Ciclev10003071m.g, Ciclev10003080m.g, Ciclev10003088m.g, Ciclev10003095m.g, Ciclev10003112m.g, Ciclev10003114m.g, Ciclev10003127m.g, Ciclev10003154m.g, Ciclev10003172m.g, Ciclev10003185m.g, Ciclev10003187m.g, Ciclev10003203m.g, Ciclev10003221m.g, Ciclev10003225m.g, Ciclev10003241m.g, Ciclev10003313m.g, Ciclev10003317m.g,
Ciclev10003339m.g, Ciclev10003342m.g, Ciclev10003346m.g, Ciclev10003350m.g, Ciclev10003379m.g, Ciclev10003380m.g, Ciclev10003415m.g, Ciclev10003445m.g, Ciclev10003449m.g, Ciclev10003460m.g, Ciclev10003482m.g, Ciclev10003485m.g, Ciclev10003491m.g, Ciclev10003495m.g, Ciclev10003518m.g, Ciclev10003530m.g, Ciclev10003540m.g, Ciclev10003544m.g, Ciclev10003568m.g, Ciclev10003594m.g, Ciclev10003619m.g, Ciclev10003625m.g, Ciclev10003643m.g, Ciclev10003678m.g, Ciclev10003694m.g,
Ciclev10003738m.g, Ciclev10003767m.g, Ciclev10003784m.g, Ciclev10003785m.g, Ciclev10003823m.g, Ciclev10003840m.g, Ciclev10003846m.g, Ciclev10003868m.g, Ciclev10003913m.g, Ciclev10003935m.g, Ciclev10003968m.g, Ciclev10003970m.g, Ciclev10003971m.g, Ciclev10003996m.g, Ciclev10003997m.g, Ciclev10004034m.g, Ciclev10004041m.g, Ciclev10004081m.g, Ciclev10004117m.g, Ciclev10004129m.g, Ciclev10004132m.g, Ciclev10004144m.g, Ciclev10004152m.g, Ciclev10004153m.g, Ciclev10004158m.g,
Ciclev10004166m.g, Ciclev10004167m.g, Ciclev10004169m.g, Ciclev10004185m.g, Ciclev10004202m.g, Ciclev10004206m.g, Ciclev10004207m.g, Ciclev10004216m.g, Ciclev10004238m.g, Ciclev10004258m.g, Ciclev10004277m.g, Ciclev10004302m.g, Ciclev10004308m.g, Ciclev10004329m.g, Ciclev10004384m.g, Ciclev10004433m.g, Ciclev10004452m.g, Ciclev10004474m.g, Ciclev10004486m.g, Ciclev10004535m.g, Ciclev10004585m.g, Ciclev10004604m.g, Ciclev10004623m.g, Ciclev10004629m.g, Ciclev10004634m.g,
Ciclev10004649m.g, Ciclev10004705m.g, Ciclev10004776m.g, Ciclev10004847m.g, Ciclev10004852m.g, Ciclev10004856m.g, Ciclev10004863m.g, Ciclev10004870m.g, Ciclev10004873m.g, Ciclev10004906m.g, Ciclev10004932m.g, Ciclev10004942m.g, Ciclev10004973m.g, Ciclev10005029m.g, Ciclev10005058m.g, Ciclev10005073m.g, Ciclev10005082m.g, Ciclev10005105m.g, Ciclev10005123m.g, Ciclev10005146m.g, Ciclev10005170m.g, Ciclev10005241m.g, Ciclev10005288m.g, Ciclev10005329m.g, Ciclev10005334m.g,
Ciclev10005336m.g, Ciclev10005342m.g, Ciclev10005436m.g, Ciclev10005444m.g, Ciclev10005483m.g, Ciclev10005568m.g, Ciclev10005603m.g, Ciclev10005640m.g, Ciclev10005641m.g, Ciclev10005653m.g, Ciclev10005692m.g, Ciclev10005726m.g, Ciclev10005815m.g, Ciclev10005818m.g, Ciclev10005858m.g, Ciclev10005872m.g, Ciclev10005922m.g, Ciclev10005941m.g, Ciclev10005943m.g, Ciclev10005971m.g, Ciclev10005973m.g, Ciclev10005994m.g, Ciclev10006063m.g, Ciclev10006115m.g, Ciclev10006119m.g,
Ciclev10006137m.g, Ciclev10006145m.g, Ciclev10006223m.g, Ciclev10006239m.g, Ciclev10006241m.g, Ciclev10006275m.g, Ciclev10006293m.g, Ciclev10006392m.g, Ciclev10006418m.g, Ciclev10006433m.g, Ciclev10006454m.g, Ciclev10006462m.g, Ciclev10006478m.g, Ciclev10006480m.g, Ciclev10006483m.g, Ciclev10006484m.g, Ciclev10006513m.g, Ciclev10006542m.g, Ciclev10006545m.g, Ciclev10006577m.g, Ciclev10006593m.g, Ciclev10006620m.g, Ciclev10006621m.g, Ciclev10006642m.g, Ciclev10006648m.g,
Ciclev10006652m.g, Ciclev10006670m.g, Ciclev10006672m.g, Ciclev10006692m.g, Ciclev10006717m.g, Ciclev10006721m.g, Ciclev10006724m.g, Ciclev10006725m.g, Ciclev10006738m.g, Ciclev10006761m.g, Ciclev10006775m.g, Ciclev10006856m.g, Ciclev10006867m.g, Ciclev10006891m.g, Ciclev10006893m.g, Ciclev10006937m.g, Ciclev10006952m.g, Ciclev10006973m.g, Ciclev10007023m.g, Ciclev10007024m.g, Ciclev10007030m.g, Ciclev10007034m.g, Ciclev10007103m.g, Ciclev10007118m.g, Ciclev10007132m.g,
Ciclev10007133m.g, Ciclev10007134m.g, Ciclev10007173m.g, Ciclev10007255m.g, Ciclev10007261m.g, Ciclev10007280m.g, Ciclev10007340m.g, Ciclev10007354m.g, Ciclev10007362m.g, Ciclev10007368m.g, Ciclev10007381m.g, Ciclev10007420m.g, Ciclev10007423m.g, Ciclev10007471m.g, Ciclev10007513m.g, Ciclev10007525m.g, Ciclev10007588m.g, Ciclev10007604m.g, Ciclev10007611m.g, Ciclev10007634m.g, Ciclev10007642m.g, Ciclev10007654m.g, Ciclev10007658m.g, Ciclev10007666m.g, Ciclev10007699m.g,
Ciclev10007725m.g, Ciclev10007737m.g, Ciclev10007753m.g, Ciclev10007796m.g, Ciclev10007818m.g, Ciclev10007857m.g, Ciclev10007883m.g, Ciclev10007884m.g, Ciclev10007892m.g, Ciclev10007902m.g, Ciclev10007916m.g, Ciclev10007957m.g, Ciclev10007989m.g, Ciclev10008029m.g, Ciclev10008061m.g, Ciclev10008071m.g, Ciclev10008106m.g, Ciclev10008116m.g, Ciclev10008126m.g, Ciclev10008166m.g, Ciclev10008173m.g, Ciclev10008200m.g, Ciclev10008274m.g, Ciclev10008278m.g, Ciclev10008296m.g,
Ciclev10008411m.g, Ciclev10008429m.g, Ciclev10008445m.g, Ciclev10008473m.g, Ciclev10008518m.g, Ciclev10008537m.g, Ciclev10008544m.g, Ciclev10008576m.g, Ciclev10008607m.g, Ciclev10008689m.g, Ciclev10008715m.g, Ciclev10008765m.g, Ciclev10008768m.g, Ciclev10008786m.g, Ciclev10008832m.g, Ciclev10008862m.g, Ciclev10008867m.g, Ciclev10008900m.g, Ciclev10008969m.g, Ciclev10008999m.g, Ciclev10009035m.g, Ciclev10009079m.g, Ciclev10009082m.g, Ciclev10009109m.g, Ciclev10009206m.g,
Ciclev10009207m.g, Ciclev10009264m.g, Ciclev10009275m.g, Ciclev10009310m.g, Ciclev10009314m.g, Ciclev10009319m.g, Ciclev10009329m.g, Ciclev10009344m.g, Ciclev10009448m.g, Ciclev10009464m.g, Ciclev10009594m.g, Ciclev10009635m.g, Ciclev10009680m.g, Ciclev10009697m.g, Ciclev10009728m.g, Ciclev10009812m.g, Ciclev10009845m.g, Ciclev10009863m.g, Ciclev10009866m.g, Ciclev10009899m.g, Ciclev10009900m.g, Ciclev10009909m.g, Ciclev10009914m.g, Ciclev10009955m.g, Ciclev10009957m.g,
Ciclev10009985m.g, Ciclev10009986m.g, Ciclev10010008m.g, Ciclev10010009m.g, Ciclev10010012m.g, Ciclev10010045m.g, Ciclev10010057m.g, Ciclev10010097m.g, Ciclev10010135m.g, Ciclev10010146m.g, Ciclev10010169m.g, Ciclev10010175m.g, Ciclev10010183m.g, Ciclev10010191m.g, Ciclev10010193m.g, Ciclev10010214m.g, Ciclev10010227m.g, Ciclev10010261m.g, Ciclev10010266m.g, Ciclev10010281m.g, Ciclev10010291m.g, Ciclev10010308m.g, Ciclev10010323m.g, Ciclev10010326m.g, Ciclev10010336m.g,
Ciclev10010338m.g, Ciclev10010348m.g, Ciclev10010369m.g, Ciclev10010382m.g, Ciclev10010391m.g, Ciclev10010409m.g, Ciclev10010410m.g, Ciclev10010451m.g, Ciclev10010455m.g, Ciclev10010459m.g, Ciclev10010481m.g, Ciclev10010493m.g, Ciclev10010497m.g, Ciclev10010500m.g, Ciclev10010522m.g, Ciclev10010526m.g, Ciclev10010547m.g, Ciclev10010550m.g, Ciclev10010564m.g, Ciclev10010574m.g, Ciclev10010578m.g, Ciclev10010634m.g, Ciclev10010635m.g, Ciclev10010670m.g, Ciclev10010679m.g,
Ciclev10010683m.g, Ciclev10010708m.g, Ciclev10010713m.g, Ciclev10010719m.g, Ciclev10010734m.g, Ciclev10010746m.g, Ciclev10010779m.g, Ciclev10010786m.g, Ciclev10010813m.g, Ciclev10010821m.g, Ciclev10010831m.g, Ciclev10010834m.g, Ciclev10010842m.g, Ciclev10010866m.g, Ciclev10010889m.g, Ciclev10010902m.g, Ciclev10010918m.g, Ciclev10010927m.g, Ciclev10010934m.g, Ciclev10010942m.g, Ciclev10010953m.g, Ciclev10010996m.g, Ciclev10011020m.g, Ciclev10011048m.g, Ciclev10011055m.g,
Ciclev10011082m.g, Ciclev10011088m.g, Ciclev10011094m.g, Ciclev10011133m.g, Ciclev10011139m.g, Ciclev10011147m.g, Ciclev10011149m.g, Ciclev10011153m.g, Ciclev10011169m.g, Ciclev10011233m.g, Ciclev10011241m.g, Ciclev10011283m.g, Ciclev10011285m.g, Ciclev10011307m.g, Ciclev10011338m.g, Ciclev10011356m.g, Ciclev10011472m.g, Ciclev10011483m.g, Ciclev10011494m.g, Ciclev10011620m.g, Ciclev10011710m.g, Ciclev10011725m.g, Ciclev10011728m.g, Ciclev10011761m.g, Ciclev10011788m.g,
Ciclev10011878m.g, Ciclev10011934m.g, Ciclev10011937m.g, Ciclev10012127m.g, Ciclev10012142m.g, Ciclev10012199m.g, Ciclev10012247m.g, Ciclev10012260m.g, Ciclev10012269m.g, Ciclev10012311m.g, Ciclev10012313m.g, Ciclev10012320m.g, Ciclev10012322m.g, Ciclev10012374m.g, Ciclev10012381m.g, Ciclev10012448m.g, Ciclev10012547m.g, Ciclev10012554m.g, Ciclev10012583m.g, Ciclev10012598m.g, Ciclev10012623m.g, Ciclev10012677m.g, Ciclev10012695m.g, Ciclev10012705m.g, Ciclev10012716m.g,
Ciclev10012757m.g, Ciclev10012835m.g, Ciclev10012845m.g, Ciclev10012856m.g, Ciclev10012884m.g, Ciclev10012897m.g, Ciclev10012900m.g, Ciclev10012971m.g, Ciclev10012995m.g, Ciclev10013015m.g, Ciclev10013107m.g, Ciclev10013108m.g, Ciclev10013116m.g, Ciclev10013130m.g, Ciclev10013158m.g, Ciclev10013195m.g, Ciclev10013228m.g, Ciclev10013247m.g, Ciclev10013277m.g, Ciclev10013288m.g, Ciclev10013300m.g, Ciclev10013308m.g, Ciclev10013365m.g, Ciclev10013387m.g, Ciclev10013405m.g,
Ciclev10013411m.g, Ciclev10013417m.g, Ciclev10013441m.g, Ciclev10013509m.g, Ciclev10013527m.g, Ciclev10013541m.g, Ciclev10013550m.g, Ciclev10013560m.g, Ciclev10013562m.g, Ciclev10013576m.g, Ciclev10013601m.g, Ciclev10013617m.g, Ciclev10013633m.g, Ciclev10013649m.g, Ciclev10013654m.g, Ciclev10013656m.g, Ciclev10013667m.g, Ciclev10013682m.g, Ciclev10013687m.g, Ciclev10013699m.g, Ciclev10013736m.g, Ciclev10013746m.g, Ciclev10013747m.g, Ciclev10013749m.g, Ciclev10013759m.g,
Ciclev10013772m.g, Ciclev10013780m.g, Ciclev10013784m.g, Ciclev10013795m.g, Ciclev10013803m.g, Ciclev10013807m.g, Ciclev10013808m.g, Ciclev10013811m.g, Ciclev10013818m.g, Ciclev10013829m.g, Ciclev10013836m.g, Ciclev10013845m.g, Ciclev10013848m.g, Ciclev10013868m.g, Ciclev10013870m.g, Ciclev10013886m.g, Ciclev10013888m.g, Ciclev10013907m.g, Ciclev10013944m.g, Ciclev10013959m.g, Ciclev10013972m.g, Ciclev10013979m.g, Ciclev10013988m.g, Ciclev10013993m.g, Ciclev10014001m.g,
Ciclev10014049m.g, Ciclev10014079m.g, Ciclev10014097m.g, Ciclev10014120m.g, Ciclev10014124m.g, Ciclev10014144m.g, Ciclev10014153m.g, Ciclev10014171m.g, Ciclev10014172m.g, Ciclev10014206m.g, Ciclev10014212m.g, Ciclev10014213m.g, Ciclev10014224m.g, Ciclev10014232m.g, Ciclev10014282m.g, Ciclev10014300m.g, Ciclev10014379m.g, Ciclev10014383m.g, Ciclev10014390m.g, Ciclev10014393m.g, Ciclev10014399m.g, Ciclev10014400m.g, Ciclev10014410m.g, Ciclev10014450m.g, Ciclev10014483m.g,
Ciclev10014490m.g, Ciclev10014501m.g, Ciclev10014529m.g, Ciclev10014540m.g, Ciclev10014547m.g, Ciclev10014631m.g, Ciclev10014703m.g, Ciclev10014723m.g, Ciclev10014727m.g, Ciclev10014755m.g, Ciclev10014775m.g, Ciclev10014776m.g, Ciclev10014778m.g, Ciclev10014795m.g, Ciclev10014807m.g, Ciclev10014843m.g, Ciclev10014944m.g, Ciclev10014958m.g, Ciclev10014962m.g, Ciclev10014973m.g, Ciclev10015005m.g, Ciclev10015023m.g, Ciclev10015025m.g, Ciclev10015031m.g, Ciclev10015069m.g,
Ciclev10015111m.g, Ciclev10015265m.g, Ciclev10015269m.g, Ciclev10015353m.g, Ciclev10015469m.g, Ciclev10015493m.g, Ciclev10015498m.g, Ciclev10015510m.g, Ciclev10015533m.g, Ciclev10015535m.g, Ciclev10015543m.g, Ciclev10015579m.g, Ciclev10015584m.g, Ciclev10015693m.g, Ciclev10015826m.g, Ciclev10015838m.g, Ciclev10015841m.g, Ciclev10015846m.g, Ciclev10016013m.g, Ciclev10016025m.g, Ciclev10016034m.g, Ciclev10016066m.g, Ciclev10016087m.g, Ciclev10016094m.g, Ciclev10016095m.g,
Ciclev10016109m.g, Ciclev10016124m.g, Ciclev10016126m.g, Ciclev10016158m.g, Ciclev10016172m.g, Ciclev10016191m.g, Ciclev10016221m.g, Ciclev10016236m.g, Ciclev10016241m.g, Ciclev10016247m.g, Ciclev10016277m.g, Ciclev10016278m.g, Ciclev10016302m.g, Ciclev10016313m.g, Ciclev10016332m.g, Ciclev10016355m.g, Ciclev10016356m.g, Ciclev10016385m.g, Ciclev10016426m.g, Ciclev10016441m.g, Ciclev10016443m.g, Ciclev10016450m.g, Ciclev10016475m.g, Ciclev10016492m.g, Ciclev10016556m.g,
Ciclev10016561m.g, Ciclev10016567m.g, Ciclev10016599m.g, Ciclev10016635m.g, Ciclev10016755m.g, Ciclev10016856m.g, Ciclev10016863m.g, Ciclev10016887m.g, Ciclev10016895m.g, Ciclev10016911m.g, Ciclev10016919m.g, Ciclev10016920m.g, Ciclev10016927m.g, Ciclev10017045m.g, Ciclev10017054m.g, Ciclev10017082m.g, Ciclev10017221m.g, Ciclev10017245m.g, Ciclev10017261m.g, Ciclev10017306m.g, Ciclev10017321m.g, Ciclev10017355m.g, Ciclev10017368m.g, Ciclev10017406m.g, Ciclev10017414m.g,
Ciclev10017437m.g, Ciclev10017441m.g, Ciclev10017446m.g, Ciclev10017455m.g, Ciclev10017466m.g, Ciclev10017477m.g, Ciclev10017491m.g, Ciclev10017493m.g, Ciclev10017502m.g, Ciclev10017513m.g, Ciclev10017527m.g, Ciclev10017534m.g, Ciclev10017554m.g, Ciclev10017579m.g, Ciclev10017586m.g, Ciclev10017613m.g, Ciclev10017632m.g, Ciclev10017650m.g, Ciclev10017652m.g, Ciclev10017668m.g, Ciclev10017671m.g, Ciclev10017686m.g, Ciclev10017689m.g, Ciclev10017720m.g, Ciclev10017750m.g,
Ciclev10017752m.g, Ciclev10017753m.g, Ciclev10017760m.g, Ciclev10017762m.g, Ciclev10017782m.g, Ciclev10017793m.g, Ciclev10017822m.g, Ciclev10017823m.g, Ciclev10017843m.g, Ciclev10017875m.g, Ciclev10017885m.g, Ciclev10017890m.g, Ciclev10017913m.g, Ciclev10017924m.g, Ciclev10017936m.g, Ciclev10017981m.g, Ciclev10017986m.g, Ciclev10018000m.g, Ciclev10018003m.g, Ciclev10018012m.g, Ciclev10018016m.g, Ciclev10018024m.g, Ciclev10018029m.g, Ciclev10018033m.g, Ciclev10018036m.g,
Ciclev10018038m.g, Ciclev10018103m.g, Ciclev10018111m.g, Ciclev10018115m.g, Ciclev10018117m.g, Ciclev10018123m.g, Ciclev10018127m.g, Ciclev10018129m.g, Ciclev10018137m.g, Ciclev10018172m.g, Ciclev10018189m.g, Ciclev10018232m.g, Ciclev10018233m.g, Ciclev10018257m.g, Ciclev10018259m.g, Ciclev10018315m.g, Ciclev10018318m.g, Ciclev10018327m.g, Ciclev10018329m.g, Ciclev10018353m.g, Ciclev10018402m.g, Ciclev10018421m.g, Ciclev10018445m.g, Ciclev10018446m.g, Ciclev10018477m.g,
Ciclev10018514m.g, Ciclev10018517m.g, Ciclev10018521m.g, Ciclev10018525m.g, Ciclev10018533m.g, Ciclev10018592m.g, Ciclev10018622m.g, Ciclev10018690m.g, Ciclev10018707m.g, Ciclev10018715m.g, Ciclev10018728m.g, Ciclev10018741m.g, Ciclev10018749m.g, Ciclev10018750m.g, Ciclev10018803m.g, Ciclev10018804m.g, Ciclev10018833m.g, Ciclev10018844m.g, Ciclev10018876m.g, Ciclev10018934m.g, Ciclev10018939m.g, Ciclev10018961m.g, Ciclev10018974m.g, Ciclev10018978m.g, Ciclev10019005m.g,
Ciclev10019014m.g, Ciclev10019120m.g, Ciclev10019154m.g, Ciclev10019178m.g, Ciclev10019185m.g, Ciclev10019205m.g, Ciclev10019222m.g, Ciclev10019225m.g, Ciclev10019230m.g, Ciclev10019231m.g, Ciclev10019237m.g, Ciclev10019242m.g, Ciclev10019278m.g, Ciclev10019312m.g, Ciclev10019321m.g, Ciclev10019326m.g, Ciclev10019365m.g, Ciclev10019374m.g, Ciclev10019376m.g, Ciclev10019387m.g, Ciclev10019400m.g, Ciclev10019432m.g, Ciclev10019470m.g, Ciclev10019513m.g, Ciclev10019534m.g,
Ciclev10019541m.g, Ciclev10019562m.g, Ciclev10019565m.g, Ciclev10019573m.g, Ciclev10019658m.g, Ciclev10019663m.g, Ciclev10019673m.g, Ciclev10019677m.g, Ciclev10019688m.g, Ciclev10019710m.g, Ciclev10019728m.g, Ciclev10019740m.g, Ciclev10019756m.g, Ciclev10019852m.g, Ciclev10019859m.g, Ciclev10019950m.g, Ciclev10019975m.g, Ciclev10020039m.g, Ciclev10020065m.g, Ciclev10020110m.g, Ciclev10020122m.g, Ciclev10020286m.g, Ciclev10020352m.g, Ciclev10020368m.g, Ciclev10020391m.g,
Ciclev10020399m.g, Ciclev10020415m.g, Ciclev10020460m.g, Ciclev10020463m.g, Ciclev10020502m.g, Ciclev10020504m.g, Ciclev10020548m.g, Ciclev10020580m.g, Ciclev10020629m.g, Ciclev10020640m.g, Ciclev10020691m.g, Ciclev10020693m.g, Ciclev10020704m.g, Ciclev10020717m.g, Ciclev10020776m.g, Ciclev10020816m.g, Ciclev10020855m.g, Ciclev10020863m.g, Ciclev10020868m.g, Ciclev10020902m.g, Ciclev10020923m.g, Ciclev10020949m.g, Ciclev10020962m.g, Ciclev10020963m.g, Ciclev10021006m.g,
Ciclev10021043m.g, Ciclev10021073m.g, Ciclev10021128m.g, Ciclev10021170m.g, Ciclev10021217m.g, Ciclev10021219m.g, Ciclev10021220m.g, Ciclev10021278m.g, Ciclev10021287m.g, Ciclev10021316m.g, Ciclev10021320m.g, Ciclev10021371m.g, Ciclev10021378m.g, Ciclev10021423m.g, Ciclev10021518m.g, Ciclev10021529m.g, Ciclev10021639m.g, Ciclev10021683m.g, Ciclev10021728m.g, Ciclev10021732m.g, Ciclev10021734m.g, Ciclev10021874m.g, Ciclev10021877m.g, Ciclev10021886m.g, Ciclev10021889m.g,
Ciclev10021946m.g, Ciclev10021950m.g, Ciclev10021956m.g, Ciclev10022039m.g, Ciclev10022042m.g, Ciclev10022060m.g, Ciclev10022082m.g, Ciclev10022085m.g, Ciclev10022090m.g, Ciclev10022133m.g, Ciclev10022148m.g, Ciclev10022220m.g, Ciclev10022291m.g, Ciclev10022348m.g, Ciclev10022350m.g, Ciclev10022419m.g, Ciclev10022536m.g, Ciclev10022606m.g, Ciclev10022624m.g, Ciclev10022633m.g, Ciclev10022654m.g, Ciclev10022675m.g, Ciclev10022701m.g, Ciclev10022715m.g, Ciclev10022734m.g,
Ciclev10022762m.g, Ciclev10022803m.g, Ciclev10022819m.g, Ciclev10022889m.g, Ciclev10022892m.g, Ciclev10022924m.g, Ciclev10022955m.g, Ciclev10022990m.g, Ciclev10023034m.g, Ciclev10023045m.g, Ciclev10023069m.g, Ciclev10023096m.g, Ciclev10023113m.g, Ciclev10023123m.g, Ciclev10023194m.g, Ciclev10023209m.g, Ciclev10023217m.g, Ciclev10023221m.g, Ciclev10023246m.g, Ciclev10023265m.g, Ciclev10023282m.g, Ciclev10023302m.g, Ciclev10023303m.g, Ciclev10023308m.g, Ciclev10023317m.g,
Ciclev10023325m.g, Ciclev10023329m.g, Ciclev10023333m.g, Ciclev10023343m.g, Ciclev10023365m.g, Ciclev10023387m.g, Ciclev10023390m.g, Ciclev10023392m.g, Ciclev10023396m.g, Ciclev10023402m.g, Ciclev10023444m.g, Ciclev10023489m.g, Ciclev10023495m.g, Ciclev10023501m.g, Ciclev10023511m.g, Ciclev10023518m.g, Ciclev10023536m.g, Ciclev10023537m.g, Ciclev10023546m.g, Ciclev10023549m.g, Ciclev10023567m.g, Ciclev10023583m.g, Ciclev10023596m.g, Ciclev10023597m.g, Ciclev10023598m.g,
Ciclev10023604m.g, Ciclev10023605m.g, Ciclev10023610m.g, Ciclev10023668m.g, Ciclev10023682m.g, Ciclev10023688m.g, Ciclev10023693m.g, Ciclev10023699m.g, Ciclev10023701m.g, Ciclev10023753m.g, Ciclev10023781m.g, Ciclev10023800m.g, Ciclev10023801m.g, Ciclev10023803m.g, Ciclev10023822m.g, Ciclev10023855m.g, Ciclev10023876m.g, Ciclev10023879m.g, Ciclev10023915m.g, Ciclev10023953m.g, Ciclev10023954m.g, Ciclev10023960m.g, Ciclev10023962m.g, Ciclev10023969m.g, Ciclev10024004m.g,
Ciclev10024041m.g, Ciclev10024047m.g, Ciclev10024060m.g, Ciclev10024062m.g, Ciclev10024070m.g, Ciclev10024079m.g, Ciclev10024080m.g, Ciclev10024089m.g, Ciclev10024101m.g, Ciclev10024110m.g, Ciclev10024113m.g, Ciclev10024145m.g, Ciclev10024181m.g, Ciclev10024182m.g, Ciclev10024187m.g, Ciclev10024192m.g, Ciclev10024225m.g, Ciclev10024227m.g, Ciclev10024238m.g, Ciclev10024277m.g, Ciclev10024310m.g, Ciclev10024312m.g, Ciclev10024314m.g, Ciclev10024332m.g, Ciclev10024340m.g,
Ciclev10024355m.g, Ciclev10024388m.g, Ciclev10024413m.g, Ciclev10024455m.g, Ciclev10024458m.g, Ciclev10024512m.g, Ciclev10024528m.g, Ciclev10024531m.g, Ciclev10024541m.g, Ciclev10024543m.g, Ciclev10024566m.g, Ciclev10024584m.g, Ciclev10024588m.g, Ciclev10024589m.g, Ciclev10024592m.g, Ciclev10024606m.g, Ciclev10024611m.g, Ciclev10024617m.g, Ciclev10024664m.g, Ciclev10024687m.g, Ciclev10024699m.g, Ciclev10024728m.g, Ciclev10024729m.g, Ciclev10024767m.g, Ciclev10024768m.g,
Ciclev10024784m.g, Ciclev10024792m.g, Ciclev10024822m.g, Ciclev10024839m.g, Ciclev10024845m.g, Ciclev10024873m.g, Ciclev10024924m.g, Ciclev10024939m.g, Ciclev10024982m.g, Ciclev10025029m.g, Ciclev10025057m.g, Ciclev10025103m.g, Ciclev10025152m.g, Ciclev10025169m.g, Ciclev10025206m.g, Ciclev10025207m.g, Ciclev10025231m.g, Ciclev10025244m.g, Ciclev10025251m.g, Ciclev10025268m.g, Ciclev10025269m.g, Ciclev10025293m.g, Ciclev10025311m.g, Ciclev10025361m.g, Ciclev10025365m.g,
Ciclev10025411m.g, Ciclev10025428m.g, Ciclev10025452m.g, Ciclev10025464m.g, Ciclev10025497m.g, Ciclev10025521m.g, Ciclev10025589m.g, Ciclev10025622m.g, Ciclev10025668m.g, Ciclev10025712m.g, Ciclev10025723m.g, Ciclev10025758m.g, Ciclev10025762m.g, Ciclev10025777m.g, Ciclev10025792m.g, Ciclev10025811m.g, Ciclev10025828m.g, Ciclev10025866m.g, Ciclev10025905m.g, Ciclev10025915m.g, Ciclev10025927m.g, Ciclev10025931m.g, Ciclev10025940m.g, Ciclev10025943m.g, Ciclev10025979m.g,
Ciclev10025986m.g, Ciclev10025991m.g, Ciclev10026102m.g, Ciclev10026228m.g, Ciclev10026243m.g, Ciclev10026249m.g, Ciclev10026250m.g, Ciclev10026291m.g, Ciclev10026334m.g, Ciclev10026335m.g, Ciclev10026336m.g, Ciclev10026363m.g, Ciclev10026365m.g, Ciclev10026391m.g, Ciclev10026517m.g, Ciclev10026557m.g, Ciclev10026592m.g, Ciclev10026602m.g, Ciclev10026655m.g, Ciclev10026672m.g, Ciclev10026688m.g, Ciclev10026788m.g, Ciclev10026799m.g, Ciclev10026826m.g, Ciclev10026841m.g,
Ciclev10026900m.g, Ciclev10026979m.g, Ciclev10026994m.g, Ciclev10026997m.g, Ciclev10026999m.g, Ciclev10027020m.g, Ciclev10027024m.g, Ciclev10027066m.g, Ciclev10027107m.g, Ciclev10027142m.g, Ciclev10027175m.g, Ciclev10027178m.g, Ciclev10027186m.g, Ciclev10027190m.g, Ciclev10027204m.g, Ciclev10027211m.g, Ciclev10027222m.g, Ciclev10027258m.g, Ciclev10027262m.g, Ciclev10027270m.g, Ciclev10027315m.g, Ciclev10027334m.g, Ciclev10027338m.g, Ciclev10027346m.g, Ciclev10027353m.g,
Ciclev10027368m.g, Ciclev10027379m.g, Ciclev10027389m.g, Ciclev10027425m.g, Ciclev10027474m.g, Ciclev10027480m.g, Ciclev10027483m.g, Ciclev10027495m.g, Ciclev10027538m.g, Ciclev10027546m.g, Ciclev10027574m.g, Ciclev10027603m.g, Ciclev10027680m.g, Ciclev10027694m.g, Ciclev10027698m.g, Ciclev10027721m.g, Ciclev10027742m.g, Ciclev10027752m.g, Ciclev10027754m.g, Ciclev10027755m.g, Ciclev10027760m.g, Ciclev10027763m.g, Ciclev10027776m.g, Ciclev10027794m.g, Ciclev10027836m.g,
Ciclev10027871m.g, Ciclev10027934m.g, Ciclev10027961m.g, Ciclev10028023m.g, Ciclev10028039m.g, Ciclev10028046m.g, Ciclev10028056m.g, Ciclev10028078m.g, Ciclev10028103m.g, Ciclev10028120m.g, Ciclev10028125m.g, Ciclev10028138m.g, Ciclev10028169m.g, Ciclev10028177m.g, Ciclev10028217m.g, Ciclev10028255m.g, Ciclev10028276m.g, Ciclev10028399m.g, Ciclev10028404m.g, Ciclev10028419m.g, Ciclev10028428m.g, Ciclev10028502m.g, Ciclev10028503m.g, Ciclev10028528m.g, Ciclev10028564m.g,
Ciclev10028571m.g, Ciclev10028601m.g, Ciclev10028624m.g, Ciclev10028683m.g, Ciclev10028752m.g, Ciclev10028778m.g, Ciclev10028815m.g, Ciclev10028818m.g, Ciclev10028843m.g, Ciclev10028858m.g, Ciclev10028917m.g, Ciclev10028960m.g, Ciclev10028999m.g, Ciclev10029031m.g, Ciclev10029039m.g, Ciclev10029040m.g, Ciclev10029047m.g, Ciclev10029094m.g, Ciclev10029114m.g, Ciclev10029121m.g, Ciclev10029135m.g, Ciclev10029147m.g, Ciclev10029172m.g, Ciclev10029203m.g, Ciclev10029205m.g,
Ciclev10029219m.g, Ciclev10029241m.g, Ciclev10029278m.g, Ciclev10029282m.g, Ciclev10029299m.g, Ciclev10029310m.g, Ciclev10029315m.g, Ciclev10029347m.g, Ciclev10029360m.g, Ciclev10029362m.g, Ciclev10029380m.g, Ciclev10029394m.g, Ciclev10029395m.g, Ciclev10029469m.g, Ciclev10029483m.g, Ciclev10029506m.g, Ciclev10029520m.g, Ciclev10029531m.g, Ciclev10029564m.g, Ciclev10029606m.g, Ciclev10029617m.g, Ciclev10029629m.g, Ciclev10029636m.g, Ciclev10029639m.g, Ciclev10029658m.g,
Ciclev10029663m.g, Ciclev10029698m.g, Ciclev10029783m.g, Ciclev10029815m.g, Ciclev10029866m.g, Ciclev10029878m.g, Ciclev10029900m.g, Ciclev10029922m.g, Ciclev10029926m.g, Ciclev10029936m.g, Ciclev10029950m.g, Ciclev10029960m.g, Ciclev10029962m.g, Ciclev10029992m.g, Ciclev10029999m.g, Ciclev10030002m.g, Ciclev10030008m.g, Ciclev10030019m.g, Ciclev10030020m.g, Ciclev10030029m.g, Ciclev10030031m.g, Ciclev10030081m.g, Ciclev10030107m.g, Ciclev10030108m.g, Ciclev10030111m.g,
Ciclev10030160m.g, Ciclev10030173m.g, Ciclev10030188m.g, Ciclev10030196m.g, Ciclev10030218m.g, Ciclev10030254m.g, Ciclev10030288m.g, Ciclev10030299m.g, Ciclev10030308m.g, Ciclev10030324m.g, Ciclev10030325m.g, Ciclev10030341m.g, Ciclev10030351m.g, Ciclev10030358m.g, Ciclev10030362m.g, Ciclev10030370m.g, Ciclev10030379m.g, Ciclev10030395m.g, Ciclev10030411m.g, Ciclev10030432m.g, Ciclev10030433m.g, Ciclev10030437m.g, Ciclev10030453m.g, Ciclev10030460m.g, Ciclev10030461m.g,
Ciclev10030476m.g, Ciclev10030519m.g, Ciclev10030528m.g, Ciclev10030542m.g, Ciclev10030570m.g, Ciclev10030571m.g, Ciclev10030581m.g, Ciclev10030588m.g, Ciclev10030601m.g, Ciclev10030606m.g, Ciclev10030633m.g, Ciclev10030635m.g, Ciclev10030639m.g, Ciclev10030655m.g, Ciclev10030657m.g, Ciclev10030661m.g, Ciclev10030662m.g, Ciclev10030700m.g, Ciclev10030755m.g, Ciclev10030762m.g, Ciclev10030776m.g, Ciclev10030782m.g, Ciclev10030813m.g, Ciclev10030820m.g, Ciclev10030824m.g,
Ciclev10030877m.g, Ciclev10030886m.g, Ciclev10030927m.g, Ciclev10030938m.g, Ciclev10030945m.g, Ciclev10030948m.g, Ciclev10031010m.g, Ciclev10031026m.g, Ciclev10031052m.g, Ciclev10031090m.g, Ciclev10031113m.g, Ciclev10031140m.g, Ciclev10031192m.g, Ciclev10031200m.g, Ciclev10031247m.g, Ciclev10031264m.g, Ciclev10031274m.g, Ciclev10031291m.g, Ciclev10031320m.g, Ciclev10031369m.g, Ciclev10031487m.g, Ciclev10031508m.g, Ciclev10031547m.g, Ciclev10031551m.g, Ciclev10031572m.g,
Ciclev10031585m.g, Ciclev10031677m.g, Ciclev10031678m.g, Ciclev10031694m.g, Ciclev10031722m.g, Ciclev10031742m.g, Ciclev10031744m.g, Ciclev10031750m.g, Ciclev10031789m.g, Ciclev10031819m.g, Ciclev10031823m.g, Ciclev10031826m.g, Ciclev10031872m.g, Ciclev10031922m.g, Ciclev10031963m.g, Ciclev10031969m.g, Ciclev10031990m.g, Ciclev10031999m.g, Ciclev10032029m.g, Ciclev10032065m.g, Ciclev10032127m.g, Ciclev10032157m.g, Ciclev10032172m.g, Ciclev10032237m.g, Ciclev10032268m.g,
Ciclev10032289m.g, Ciclev10032367m.g, Ciclev10032468m.g, Ciclev10032474m.g, Ciclev10032490m.g, Ciclev10032496m.g, Ciclev10032506m.g, Ciclev10032558m.g, Ciclev10032594m.g, Ciclev10032618m.g, Ciclev10032624m.g, Ciclev10032637m.g, Ciclev10032655m.g, Ciclev10032679m.g, Ciclev10032694m.g, Ciclev10032716m.g, Ciclev10032743m.g, Ciclev10032797m.g, Ciclev10032804m.g, Ciclev10032807m.g, Ciclev10032828m.g, Ciclev10032834m.g, Ciclev10032836m.g, Ciclev10032901m.g, Ciclev10032906m.g,
Ciclev10032948m.g, Ciclev10032969m.g, Ciclev10032971m.g, Ciclev10033029m.g, Ciclev10033072m.g, Ciclev10033083m.g, Ciclev10033106m.g, Ciclev10033156m.g, Ciclev10033157m.g, Ciclev10033174m.g, Ciclev10033196m.g, Ciclev10033206m.g, Ciclev10033216m.g, Ciclev10033219m.g, Ciclev10033241m.g, Ciclev10033258m.g, Ciclev10033260m.g, Ciclev10033266m.g, Ciclev10033304m.g, Ciclev10033314m.g, Ciclev10033324m.g, Ciclev10033338m.g, Ciclev10033364m.g, Ciclev10033429m.g, Ciclev10033444m.g,
Ciclev10033479m.g, Ciclev10033480m.g, Ciclev10033490m.g, Ciclev10033500m.g, Ciclev10033505m.g, Ciclev10033520m.g, Ciclev10033531m.g, Ciclev10033539m.g, Ciclev10033546m.g, Ciclev10033548m.g, Ciclev10033559m.g, Ciclev10033565m.g, Ciclev10033572m.g, Ciclev10033600m.g, Ciclev10033638m.g, Ciclev10033652m.g, Ciclev10033673m.g, Ciclev10033674m.g, Ciclev10033688m.g, Ciclev10033760m.g, Ciclev10033778m.g, Ciclev10033801m.g, Ciclev10033809m.g, Ciclev10033811m.g, Ciclev10033824m.g,
Ciclev10033839m.g, Ciclev10033869m.g, Ciclev10033882m.g, Ciclev10033887m.g, Ciclev10033896m.g, Ciclev10033918m.g, Ciclev10033938m.g, Ciclev10033956m.g, Ciclev10033983m.g

Regulon: Ciclev10026032m.g targets
